Organism: Magnaporthiopsis poae ATCC 64411. Proteins placed by automatic annotation (unreviewed entries).

Sub-pathway: acetoacetate and fumarate from L-phenylalanine
Step 6 of 6: fumarylacetoacetase (EC 3.7.1.2). Genes: MAPG_00825 (A0A0C4DM25), MAPG_11578 (A0A0C4EFM6)
  4-fumarylacetoacetate + H2O = acetoacetate + fumarate + H(+) [RHEA:10244]

Not placed at a step:
Other members. Genes: MAPG_01004 (A0A0C4DMJ5), MAPG_01050 (A0A0C4DMN9), MAPG_11579 (A0A0C4EFM7)

Pathway: L-phenylalanine degradation (amino-acid degradation) in Magnaporthiopsis poae ATCC 64411.
